# Pertussis - Aquincola tertiaricarbonis
KEGG pathway ater05133
Organism: Aquincola tertiaricarbonis (Prokaryotes > Bacteria > Betaproteobacteria > Aquincola)
The steps and any description are KEGG's general ones. This genome's genes are matched to them by orthology.
Class: Human Diseases > Infectious disease: bacterial

## Genes
* MW290_18760: TolC family outer membrane protein [K12340]
